A KEGG organism pathway
Organism: Onthophagus taurus (bull-headed dung beetle) (Eukaryotes > Animals > Insects > Coleoptera)
Genes are placed on KEGG's reference pathway by orthology. The organism may not use every step.

## Reactions
- Phosphatidylcholine <=> Arachidonate. Phosphatidylcholine + H2O <=> 1-Acyl-sn-glycero-3-phosphocholine + Arachidonate (R01317, EC 3.1.1.4). Catalysed by secretory phospholipase A2: 111414446, GXIVsPLA2 (111429046); calcium-independent phospholipase A2: 111414191, iPLA2-VIA (111423590).
- Prostaglandin F2alpha => 15-Keto-prostaglandin F2alpha. Prostaglandin F2alpha + NAD+ <=> 15-Keto-prostaglandin F2alpha + NADH + H+ (R02683, EC 1.1.1.141). Catalysed by 15-hydroxyprostaglandin dehydrogenase (NAD): 111419308, 111419325, 111420478, 111420481, 111420482, 111420483, 111422458, 111425957, 111428231, 111428232, 111428459.
- Prostaglandin H2 <=> Prostaglandin E2 (R02265, EC 5.3.99.3). Catalysed by microsomal prostaglandin-E synthase 2: Su(P) (111428804); cytosolic prostaglandin-E synthase: p23 (111427926).
- Prostaglandin E2 => (5Z,13E)-11alpha-Hydroxy-9,15-dioxoprost-5,13-dienoate. Prostaglandin E2 + NAD+ <=> (5Z,13E)-11alpha-Hydroxy-9,15-dioxoprost-5,13-dienoate + NADH + H+ (R02580, EC 1.1.1.141). Catalysed by 15-hydroxyprostaglandin dehydrogenase (NAD): 111419308, 111419325, 111420478, 111420481, 111420482, 111420483, 111422458, 111425957, 111428231, 111428232, 111428459.
- (5Z,13E)-11alpha-Hydroxy-9,15-dioxoprost-5,13-dienoate => (5Z)-11alpha-Hydroxy-9,15-dioxoprostanoate. (5Z)-11alpha-Hydroxy-9,15-dioxoprostanoate + NAD+ <=> (5Z,13E)-11alpha-Hydroxy-9,15-dioxoprost-5,13-dienoate + NADH + H+ (R04556, EC 1.3.1.48). Catalysed by prostaglandin reductase 1: 111429201, 111429202, 111429203, 139430559.
- (5Z,13E)-11alpha-Hydroxy-9,15-dioxoprost-5,13-dienoate => (5Z)-11alpha-Hydroxy-9,15-dioxoprostanoate. (5Z)-11alpha-Hydroxy-9,15-dioxoprostanoate + NADP+ <=> (5Z,13E)-11alpha-Hydroxy-9,15-dioxoprost-5,13-dienoate + NADPH + H+ (R04557, EC 1.3.1.48). Catalysed by prostaglandin reductase 1: 111429201, 111429202, 111429203, 139430559.
- Prostaglandin E2 => Prostaglandin F2alpha. Prostaglandin F2alpha + NADP+ <=> Prostaglandin E2 + NADPH + H+ (R02581, EC 1.1.1.184, 1.1.1.189). Catalysed by carbonyl reductase 1: 111422276, 111424546.
- Prostaglandin H2 <=> Prostaglandin D2 (R02266, EC 5.3.99.2). Catalysed by prostaglandin-H2 D-isomerase / glutathione transferase: 111415872, 111415873, 111415875, 111415877, 111415881, 111416376, 111421562, 111425710, 111425712.
- 15(S)-HPETE => (15S)-15-Hydroxy-5,8,11-cis-13-trans-eicosatetraenoate. 2 Glutathione + 15(S)-HPETE <=> Glutathione disulfide + (15S)-15-Hydroxy-5,8,11-cis-13-trans-eicosatetraenoate + H2O (R07035, EC 1.11.1.12). Catalysed by phospholipid-hydroperoxide glutathione peroxidase: 111413348, 111413361, 111413391.
- Leukotriene A4 => Leukotriene B4. Leukotriene A4 + H2O <=> Leukotriene B4 (R03057, EC 3.3.2.6). Catalysed by leukotriene-A4 hydrolase: 111424506, 111424508.
- Leukotriene B4 => 12-Keto-leukotriene B4. Leukotriene B4 + NAD+ <=> 12-Keto-leukotriene B4 + H+ + NADH (R03863, EC 1.3.1.48). Catalysed by prostaglandin reductase 1: 111429201, 111429202, 111429203, 139430559.
- Leukotriene B4 => 12-Keto-leukotriene B4. Leukotriene B4 + NADP+ <=> 12-Keto-leukotriene B4 + H+ + NADPH (R03864, EC 1.3.1.48). Catalysed by prostaglandin reductase 1: 111429201, 111429202, 111429203, 139430559.
- Leukotriene C4 => Leukotriene D4. Leukotriene C4 + H2O <=> Leukotriene D4 + L-Glutamate (R09875, EC 3.4.19.14). Catalysed by gamma-glutamyltranspeptidase / glutathione hydrolase / leukotriene-C4 hydrolase: 111419043, 111422080, 111426092, 111426242.
- 5(S)-HPETE => 5(S)-HETE. 2 Glutathione + 5(S)-HPETE <=> Glutathione disulfide + 5(S)-HETE + H2O (R07034, EC 1.11.1.12). Catalysed by phospholipid-hydroperoxide glutathione peroxidase: 111413348, 111413361, 111413391.
- 12(S)-HPETE => 12(S)-HETE. 2 Glutathione + 12(S)-HPETE <=> Glutathione disulfide + 12(S)-HETE + H2O (R13043, EC 1.11.1.12). Catalysed by phospholipid-hydroperoxide glutathione peroxidase: 111413348, 111413361, 111413391.

Name of this pathway: Arachidonic acid metabolism - Onthophagus taurus (bull-headed dung beetle)
KEGG pathway otu00590
Class: Metabolism > Lipid metabolism
